# Terpenoid backbone biosynthesis - Campylobacter subantarcticus LMG 24374
KEGG pathway csm00900
Organism: Campylobacter subantarcticus LMG 24374 (Prokaryotes > Bacteria > Campylobacterota > Campylobacter)
The steps and any description are KEGG's general ones. This genome's genes are matched to them by orthology.
Class: Metabolism > Metabolism of terpenoids and polyketides

Terpenoids, also known as isoprenoids, are a large class of natural products consisting of isoprene (C5) units. There are two biosynthetic pathways, the mevalonate pathway and the non-mevalonate pathway or the MEP/DOXP pathway, for the terpenoid building blocks: isopentenyl diphosphate (IPP) and dimethylallyl diphosphate (DMAPP). The action of prenyltransferases then generates higher-order building blocks: geranyl diphosphate (GPP), farsenyl diphosphate (FPP), and geranylgeranyl diphosphate (GGPP), which are the precursors of monoterpenoids (C10), sesquiterpenoids (C15), and diterpenoids (C20), respectively. Condensation of these building blocks gives rise to the precursors of sterols (C30) and carotenoids (C40). The MEP/DOXP pathway is absent in higher animals and fungi, but in green plants the MEP/DOXP and mevalonate pathways co-exist in separate cellular compartments. The MEP/DOXP pathway, operating in the plastids, is responsible for the formation of essential oil monoterpenes and linalyl acetate, some sesquiterpenes, diterpenes, and carotenoids and phytol. The mevalonate pathway, operating in the cytosol, gives rise to triterpenes, sterols, and most sesquiterpenes.

C5 isoprenoid biosynthesis, non-mevalonate pathway (module M00096, partly present):
1. D-Glyceraldehyde 3-phosphate + Pyruvate <=> 1-Deoxy-D-xylulose 5-phosphate. Pyruvate + D-Glyceraldehyde 3-phosphate <=> 1-Deoxy-D-xylulose 5-phosphate + CO2 (R05636, EC 2.2.1.7). Catalysed by 1-deoxy-D-xylulose-5-phosphate synthase: dxs (CSUB8521_1537).
2. 1-Deoxy-D-xylulose 5-phosphate => 2-C-Methyl-D-erythritol 4-phosphate. 2-C-Methyl-D-erythritol 4-phosphate + NADP+ <=> 1-Deoxy-D-xylulose 5-phosphate + NADPH + H+ (R05688, EC 1.1.1.267). Catalysed by 1-deoxy-D-xylulose-5-phosphate reductoisomerase: dxr (CSUB8521_1745).
3. 2-C-Methyl-D-erythritol 4-phosphate => 4-(Cytidine 5'-diphospho)-2-C-methyl-D-erythritol. 2-C-Methyl-D-erythritol 4-phosphate + CTP <=> 4-(Cytidine 5'-diphospho)-2-C-methyl-D-erythritol + Diphosphate (R05633, EC 2.7.7.60). Catalysed by 2-C-methyl-D-erythritol 4-phosphate cytidylyltransferase / 2-C-methyl-D-erythritol 2,4-cyclodiphosphate synthase: ispDF (CSUB8521_0256).
4. 4-(Cytidine 5'-diphospho)-2-C-methyl-D-erythritol => 2-Phospho-4-(cytidine 5'-diphospho)-2-C-methyl-D-erythritol. 4-(Cytidine 5'-diphospho)-2-C-methyl-D-erythritol + ATP <=> 2-Phospho-4-(cytidine 5'-diphospho)-2-C-methyl-D-erythritol + ADP (R05634, EC 2.7.1.148). Catalysed by 4-diphosphocytidyl-2-C-methyl-D-erythritol kinase: ispE (CSUB8521_1224).
5. 2-Phospho-4-(cytidine 5'-diphospho)-2-C-methyl-D-erythritol => 2-C-Methyl-D-erythritol 2,4-cyclodiphosphate. 2-Phospho-4-(cytidine 5'-diphospho)-2-C-methyl-D-erythritol <=> 2-C-Methyl-D-erythritol 2,4-cyclodiphosphate + CMP (R05637, EC 4.6.1.12). Catalysed by 2-C-methyl-D-erythritol 4-phosphate cytidylyltransferase / 2-C-methyl-D-erythritol 2,4-cyclodiphosphate synthase: ispDF.
6. 2-C-Methyl-D-erythritol 2,4-cyclodiphosphate => 1-Hydroxy-2-methyl-2-butenyl 4-diphosphate. 2-C-Methyl-D-erythritol 2,4-cyclodiphosphate + 2 Reduced ferredoxin <=> 1-Hydroxy-2-methyl-2-butenyl 4-diphosphate + H2O + 2 Oxidized ferredoxin (R08689, EC 1.17.7.1). Catalysed by (E)-4-hydroxy-3-methylbut-2-enyl-diphosphate synthase: ispG (CSUB8521_1358). Alternatively: 1-Hydroxy-2-methyl-2-butenyl 4-diphosphate + H2O + Oxidized flavodoxin <=> 2-C-Methyl-D-erythritol 2,4-cyclodiphosphate + Reduced flavodoxin (R10859, EC 1.17.7.3). Catalysed by (E)-4-hydroxy-3-methylbut-2-enyl-diphosphate synthase: ispG.
7. 1-Hydroxy-2-methyl-2-butenyl 4-diphosphate => Isopentenyl diphosphate. 1-Hydroxy-2-methyl-2-butenyl 4-diphosphate + 2 Reduced ferredoxin + 2 H+ <=> Isopentenyl diphosphate + 2 Oxidized ferredoxin + H2O (R05884, EC 1.17.7.4). Catalysed by 4-hydroxy-3-methylbut-2-en-1-yl diphosphate reductase: ispH (CSUB8521_1372).
8. Isopentenyl diphosphate <=> Dimethylallyl diphosphate. Reaction R01123. No gene is listed for this step.

C10-C20 isoprenoid biosynthesis, bacteria (module M00364, partly present):
1. Dimethylallyl diphosphate + Isopentenyl diphosphate => Geranyl diphosphate. Dimethylallyl diphosphate + Isopentenyl diphosphate <=> Diphosphate + Geranyl diphosphate (R01658, EC 2.5.1.1). Catalysed by geranylgeranyl diphosphate synthase, type II: ispA (CSUB8521_0126).
2. Geranyl diphosphate + Isopentenyl diphosphate => trans,trans-Farnesyl diphosphate. Geranyl diphosphate + Isopentenyl diphosphate <=> Diphosphate + trans,trans-Farnesyl diphosphate (R02003, EC 2.5.1.10). Catalysed by geranylgeranyl diphosphate synthase, type II: ispA.
3. trans,trans-Farnesyl diphosphate + Isopentenyl diphosphate => Geranylgeranyl diphosphate. trans,trans-Farnesyl diphosphate + Isopentenyl diphosphate <=> Diphosphate + Geranylgeranyl diphosphate (R02061, EC 2.5.1.29). Catalysed by geranylgeranyl diphosphate synthase, type II: ispA.

Further reactions:
trans-Anhydromevalonate 5-phosphate => Isopentenyl phosphate. trans-Anhydromevalonate 5-phosphate <=> Isopentenyl phosphate + CO2 (R12895, EC 4.1.1.126). Catalysed by flavin prenyltransferase: ubiX (CSUB8521_0791).
1-Hydroxy-2-methyl-2-butenyl 4-diphosphate => Dimethylallyl diphosphate. Dimethylallyl diphosphate + 2 Oxidized ferredoxin + H2O <=> 1-Hydroxy-2-methyl-2-butenyl 4-diphosphate + 2 Reduced ferredoxin + 2 H+ (R08210, EC 1.17.7.4). Catalysed by 4-hydroxy-3-methylbut-2-en-1-yl diphosphate reductase: ispH.
trans,trans-Farnesyl diphosphate => di-trans,poly-cis-Undecaprenyl diphosphate. trans,trans-Farnesyl diphosphate + 8 Isopentenyl diphosphate <=> di-trans,poly-cis-Undecaprenyl diphosphate + 8 Diphosphate (R06447, EC 2.5.1.31). Catalysed by undecaprenyl diphosphate synthase: uppS (CSUB8521_1144).
trans,trans-Farnesyl diphosphate => all-trans-Octaprenyl diphosphate. trans,trans-Farnesyl diphosphate + 5 Isopentenyl diphosphate <=> all-trans-Octaprenyl diphosphate + 5 Diphosphate (R09248, EC 2.5.1.90). Catalysed by octaprenyl-diphosphate synthase: ispB (CSUB8521_0822).

Compounds on the reference map, across all species:
Pyruvate; Acetyl-CoA; D-Glyceraldehyde 3-phosphate; Isopentenyl diphosphate; Dimethylallyl diphosphate; Acetoacetyl-CoA; Geranyl diphosphate; Geranylgeranyl diphosphate; (S)-3-Hydroxy-3-methylglutaryl-CoA; (R)-Mevalonate; trans,trans-Farnesyl diphosphate; (R)-5-Phosphomevalonate; (2E,6E)-Farnesol; (R)-5-Diphosphomevalonate; all-trans-Hexaprenyl diphosphate; cis-1,4-Polyisoprene; 2-trans,6-trans-Farnesal; all-trans-Nonaprenyl diphosphate; all-trans-Octaprenyl diphosphate; all-trans-Heptaprenyl diphosphate; Protein C-terminal S-farnesyl-L-cysteine; di-trans,poly-cis-Undecaprenyl diphosphate; Protein C-terminal S-farnesyl-L-cysteine methyl ester; Phytyl diphosphate; ditrans,polycis-Polyprenyl diphosphate; Polyprenol; 2-C-Methyl-D-erythritol 4-phosphate; 4-(Cytidine 5'-diphospho)-2-C-methyl-D-erythritol; 2-Phospho-4-(cytidine 5'-diphospho)-2-C-methyl-D-erythritol; 1-Deoxy-D-xylulose 5-phosphate; 2-C-Methyl-D-erythritol 2,4-cyclodiphosphate; 1-Hydroxy-2-methyl-2-butenyl 4-diphosphate; Isoprene; 2-cis,6-trans-Farnesyl diphosphate; all-trans-Decaprenyl diphosphate; trans,octacis-Decaprenyl diphosphate; Farnesylcysteine; 2-cis,6-cis-Farnesyl diphosphate; tritrans,heptacis-Undecaprenyl diphosphate; trans,polycis-Polyprenyl diphosphate; S-Farnesyl protein; trans,trans-Farnesyl phosphate; Isopentenyl phosphate; (R)-Mevalonate 3-phosphate; (R)-Mevalonate 3,5-bisphosphate; trans-Anhydromevalonate 5-phosphate

Related pathways:
Glycolysis / Gluconeogenesis; Ubiquinone and other terpenoid-quinone biosynthesis; Cysteine and methionine metabolism
